phaeogem Hapterophycus canaliculatus MALE: caffeine degradation III (bacteria, via demethylation)
Organism: Hapterophycus canaliculatus
3 reactions and 14 genes.

1. rxn07755 (RXN-11518)
   7-methylxanthine + NAD(P)H + dioxygen + H+ -> xanthine + NAD(P)+ + formaldehyde + H2O  (cytosol)
   Genes: (H_canaliculatus_M_contigs7246_1_1) or (H_canaliculatus_M_contigs38700_1_1)

2. xanthine:NAD+ oxidoreductase (RXN0-901)
   xanthine + NAD+ + H2O <-> urate + NADH + H+  (cytosol)
   Genes: (H_canaliculatus_M_contigs14942_1_1 and H_canaliculatus_M_contigs12265_1_1) or (H_canaliculatus_M_contigs1018_1_2) or (H_canaliculatus_M_contigs4393_1_1 and H_canaliculatus_M_contigs1780_1_1) or (H_canaliculatus_M_contigs45395_1_1 and H_canaliculatus_M_contigs9433_1_1) or (H_canaliculatus_M_contigs23981_1_1) or (H_canaliculatus_M_contigs17360_1_1) or (H_canaliculatus_M_contigs2865_1_1) or (H_canaliculatus_M_contigs4393_1_1 and H_canaliculatus_M_contigs1018_1_2 and H_canaliculatus_M_contigs2865_1_1 and H_canaliculatus_M_contigs1780_1_1) or (H_canaliculatus_M_contigs58838_1_1) or (H_canaliculatus_M_contigs1018_1_2 and H_canaliculatus_M_contigs4393_1_1 and H_canaliculatus_M_contigs1780_1_1) or (H_canaliculatus_M_contigs23981_1_1 and H_canaliculatus_M_contigs45395_1_1 and H_canaliculatus_M_contigs9433_1_1 and H_canaliculatus_M_contigs58838_1_1) or (H_canaliculatus_M_contigs58737_1_1)

3. Xanthine:oxygen oxidoreductase (XANTHINE-OXIDASE-RXN)
   dioxygen + H2O + xanthine -> urate + hydrogen peroxide  (cytosol)
   Genes: (H_canaliculatus_M_contigs45395_1_1 and H_canaliculatus_M_contigs9433_1_1) or (H_canaliculatus_M_contigs1018_1_2) or (H_canaliculatus_M_contigs4393_1_1 and H_canaliculatus_M_contigs1780_1_1) or (H_canaliculatus_M_contigs23981_1_1) or (H_canaliculatus_M_contigs17360_1_1) or (H_canaliculatus_M_contigs14942_1_1 and H_canaliculatus_M_contigs12265_1_1) or (H_canaliculatus_M_contigs1018_1_2 and H_canaliculatus_M_contigs4393_1_1 and H_canaliculatus_M_contigs1780_1_1) or (H_canaliculatus_M_contigs23981_1_1 and H_canaliculatus_M_contigs45395_1_1 and H_canaliculatus_M_contigs9433_1_1 and H_canaliculatus_M_contigs58838_1_1) or (H_canaliculatus_M_contigs2865_1_1) or (H_canaliculatus_M_contigs58737_1_1)

Genes: H_canaliculatus_M_contigs7246_1_1, H_canaliculatus_M_contigs38700_1_1, H_canaliculatus_M_contigs14942_1_1, H_canaliculatus_M_contigs12265_1_1, H_canaliculatus_M_contigs1018_1_2, H_canaliculatus_M_contigs4393_1_1, H_canaliculatus_M_contigs1780_1_1, H_canaliculatus_M_contigs45395_1_1, H_canaliculatus_M_contigs9433_1_1, H_canaliculatus_M_contigs23981_1_1, H_canaliculatus_M_contigs17360_1_1, H_canaliculatus_M_contigs2865_1_1, H_canaliculatus_M_contigs58838_1_1, H_canaliculatus_M_contigs58737_1_1